Glycolysis in Erythrobacter insulae

Class: Carbohydrate degradation. Proteins placed by automatic annotation (unreviewed entries).

Sub-pathway: D-glyceraldehyde 3-phosphate and glycerone phosphate from D-glucose
Step 2 of 4: glucose-6-phosphate isomerase (EC 5.3.1.9). Genes: pgi (FGU71_13805, A0A547P7E8)
  alpha-D-glucose 6-phosphate = beta-D-fructose 6-phosphate [RHEA:11816]
Step 3 of 4: diphosphate--fructose-6-phosphate 1-phosphotransferase (EC 2.7.1.90). Genes: pfp (FGU71_11890, A0A547PEL3)
  beta-D-fructose 6-phosphate + diphosphate = beta-D-fructose 1,6-bisphosphate + phosphate + H(+) [RHEA:13613]

Sub-pathway: D-glyceraldehyde 3-phosphate from glycerone phosphate
Step 1 of 1: triose-phosphate isomerase (EC 5.3.1.1). Genes: tpiA (FGU71_12330, A0A547PEK3)
  D-glyceraldehyde 3-phosphate = dihydroxyacetone phosphate [RHEA:18585]

Sub-pathway: pyruvate from D-glyceraldehyde 3-phosphate
Step 2 of 5: phosphoglycerate kinase (EC 2.7.2.3). Genes: pgk (FGU71_13455, A0A547P774)
  (2R)-3-phosphoglycerate + ATP = (2R)-3-phospho-glyceroyl phosphate + ADP [RHEA:14801]
Step 3 of 5: phosphoglycerate mutase (2,3-diphosphoglycerate-dependent) (EC 5.4.2.11); phosphoglycerate mutase (2,3-diphosphoglycerate-independent) (EC 5.4.2.12). Genes: gpmA (FGU71_05995, A0A547PBQ0)
  (2R)-2-phosphoglycerate = (2R)-3-phosphoglycerate [RHEA:15901]
Step 4 of 5: phosphopyruvate hydratase (EC 4.2.1.11). Genes: eno (FGU71_12980, A0A547P6Z6)
  (2R)-2-phosphoglycerate = phosphoenolpyruvate + H2O [RHEA:10164]
Step 5 of 5: pyruvate kinase (EC 2.7.1.40). Genes: pyk (FGU71_06695, A0A547PBR3)
  pyruvate + ATP = phosphoenolpyruvate + ADP + H(+) [RHEA:18157]

Not placed at a step:
Other members. Genes: FGU71_13440 (A0A547P7S4)
